LOC_Os03g51690 targets (part 1 of 2)
Oryza sativa Japonica Group, PlantRegMap

Family: TALE
Method: promoter motif matches that lie in conserved elements or pass the FunTFBS conservation filter

Targets with a functional binding site (FunTFBS) (664):
LOC_Os01g03170, LOC_Os01g05500, LOC_Os01g06430, LOC_Os01g06440, LOC_Os01g07480, LOC_Os01g07630, LOC_Os01g09860, LOC_Os01g10580, LOC_Os01g11990, LOC_Os01g12120, LOC_Os01g15770, LOC_Os01g18730, LOC_Os01g20040, LOC_Os01g21590, LOC_Os01g21950, LOC_Os01g22209, LOC_Os01g22440, LOC_Os01g25210, LOC_Os01g27030, LOC_Os01g27170, LOC_Os01g27530, LOC_Os01g29180, LOC_Os01g29780, LOC_Os01g33784, LOC_Os01g34350,
LOC_Os01g34630, LOC_Os01g34690, LOC_Os01g37810, LOC_Os01g39136, LOC_Os01g39170, LOC_Os01g39230, LOC_Os01g39250, LOC_Os01g40980, LOC_Os01g42510, LOC_Os01g42650, LOC_Os01g43910, LOC_Os01g45860, LOC_Os01g46070, LOC_Os01g46720, LOC_Os01g47080, LOC_Os01g47210, LOC_Os01g47230, LOC_Os01g47350, LOC_Os01g47540, LOC_Os01g48530, LOC_Os01g49080, LOC_Os01g49410, LOC_Os01g49440, LOC_Os01g49680, LOC_Os01g50450,
LOC_Os01g50670, LOC_Os01g51280, LOC_Os01g51610, LOC_Os01g52470, LOC_Os01g55590, LOC_Os01g56560, LOC_Os01g56710, LOC_Os01g56940, LOC_Os01g57210, LOC_Os01g58630, LOC_Os01g59500, LOC_Os01g61030, LOC_Os01g61810, LOC_Os01g62920, LOC_Os01g62945, LOC_Os01g64530, LOC_Os01g65094, LOC_Os01g65750, LOC_Os01g65970, LOC_Os01g65980, LOC_Os01g67860, LOC_Os01g68320, LOC_Os01g68370, LOC_Os01g69090, LOC_Os01g70060,
LOC_Os01g70670, LOC_Os02g01740, LOC_Os02g02390, LOC_Os02g03230, LOC_Os02g03930, LOC_Os02g04680, LOC_Os02g05680, LOC_Os02g05840, LOC_Os02g06830, LOC_Os02g07980, LOC_Os02g09760, LOC_Os02g09860, LOC_Os02g10070, LOC_Os02g10440, LOC_Os02g10960, LOC_Os02g12654, LOC_Os02g13270, LOC_Os02g13300, LOC_Os02g13390, LOC_Os02g14630, LOC_Os02g14670, LOC_Os02g15960, LOC_Os02g17470, LOC_Os02g18110, LOC_Os02g19740,
LOC_Os02g20990, LOC_Os02g24090, LOC_Os02g25150, LOC_Os02g25740, LOC_Os02g27990, LOC_Os02g29680, LOC_Os02g30050, LOC_Os02g30470, LOC_Os02g30800, LOC_Os02g31160, LOC_Os02g32380, LOC_Os02g32440, LOC_Os02g32730, LOC_Os02g32920, LOC_Os02g33600, LOC_Os02g33980, LOC_Os02g34900, LOC_Os02g35710, LOC_Os02g35760, LOC_Os02g38910, LOC_Os02g38990, LOC_Os02g40550, LOC_Os02g42950, LOC_Os02g43620, LOC_Os02g44770,
LOC_Os02g45250, LOC_Os02g46275, LOC_Os02g47280, LOC_Os02g49340, LOC_Os02g50320, LOC_Os02g50845, LOC_Os02g51280, LOC_Os02g51680, LOC_Os02g51740, LOC_Os02g52140, LOC_Os02g52150, LOC_Os02g52360, LOC_Os02g52480, LOC_Os02g55990, LOC_Os02g56120, LOC_Os02g56880, LOC_Os02g57850, LOC_Os02g57854, LOC_Os02g57980, LOC_Os02g57990, LOC_Os02g58230, LOC_Os02g58410, LOC_Os03g01750, LOC_Os03g02750, LOC_Os03g03410,
LOC_Os03g03850, LOC_Os03g05070, LOC_Os03g05210, LOC_Os03g05430, LOC_Os03g05530, LOC_Os03g05890, LOC_Os03g06750, LOC_Os03g06970, LOC_Os03g07790, LOC_Os03g08320, LOC_Os03g08620, LOC_Os03g09150, LOC_Os03g09310, LOC_Os03g11140, LOC_Os03g11280, LOC_Os03g11614, LOC_Os03g12330, LOC_Os03g12950, LOC_Os03g13520, LOC_Os03g14860, LOC_Os03g15180, LOC_Os03g15270, LOC_Os03g16110, LOC_Os03g17180, LOC_Os03g17680,
LOC_Os03g18090, LOC_Os03g18200, LOC_Os03g18260, LOC_Os03g18940, LOC_Os03g18960, LOC_Os03g20380, LOC_Os03g21200, LOC_Os03g21820, LOC_Os03g21830, LOC_Os03g22540, LOC_Os03g22900, LOC_Os03g23150, LOC_Os03g24050, LOC_Os03g24180, LOC_Os03g24690, LOC_Os03g24930, LOC_Os03g25070, LOC_Os03g25130, LOC_Os03g25690, LOC_Os03g26310, LOC_Os03g26760, LOC_Os03g27920, LOC_Os03g28910, LOC_Os03g29400, LOC_Os03g36380,
LOC_Os03g37030, LOC_Os03g37140, LOC_Os03g39129, LOC_Os03g40100, LOC_Os03g42820, LOC_Os03g43880, LOC_Os03g44680, LOC_Os03g46930, LOC_Os03g47022, LOC_Os03g47930, LOC_Os03g48830, LOC_Os03g48840, LOC_Os03g49900, LOC_Os03g50300, LOC_Os03g51440, LOC_Os03g51556, LOC_Os03g51610, LOC_Os03g51740, LOC_Os03g52970, LOC_Os03g53550, LOC_Os03g53780, LOC_Os03g54980, LOC_Os03g55490, LOC_Os03g55980, LOC_Os03g57290,
LOC_Os03g58204, LOC_Os03g58220, LOC_Os03g61010, LOC_Os03g61240, LOC_Os03g62560, LOC_Os03g63690, LOC_Os03g63850, LOC_Os03g64110, LOC_Os04g04590, LOC_Os04g05910, LOC_Os04g07450, LOC_Os04g09560, LOC_Os04g10330, LOC_Os04g10780, LOC_Os04g14630, LOC_Os04g15600, LOC_Os04g15780, LOC_Os04g16140, LOC_Os04g22140, LOC_Os04g22420, LOC_Os04g23910, LOC_Os04g25410, LOC_Os04g26550, LOC_Os04g28970, LOC_Os04g31090,
LOC_Os04g31610, LOC_Os04g32890, LOC_Os04g33180, LOC_Os04g33300, LOC_Os04g33510, LOC_Os04g34560, LOC_Os04g35800, LOC_Os04g36880, LOC_Os04g40320, LOC_Os04g40390, LOC_Os04g40490, LOC_Os04g40730, LOC_Os04g40740, LOC_Os04g40750, LOC_Os04g41110, LOC_Os04g41330, LOC_Os04g41630, LOC_Os04g42470, LOC_Os04g42870, LOC_Os04g43250, LOC_Os04g43570, LOC_Os04g44070, LOC_Os04g44170, LOC_Os04g44610, LOC_Os04g45340,
LOC_Os04g46310, LOC_Os04g46770, LOC_Os04g47530, LOC_Os04g49380, LOC_Os04g49670, LOC_Os04g49840, LOC_Os04g51610, LOC_Os04g52120, LOC_Os04g52300, LOC_Os04g52520, LOC_Os04g52800, LOC_Os04g52940, LOC_Os04g54410, LOC_Os04g56510, LOC_Os04g56780, LOC_Os04g56980, LOC_Os04g57340, LOC_Os04g57620, LOC_Os04g59050, LOC_Os04g59420, LOC_Os05g01880, LOC_Os05g01890, LOC_Os05g05310, LOC_Os05g05320, LOC_Os05g05820,
LOC_Os05g07740, LOC_Os05g08120, LOC_Os05g08380, LOC_Os05g08590, LOC_Os05g09480, LOC_Os05g09520, LOC_Os05g10710, LOC_Os05g13870, LOC_Os05g14990, LOC_Os05g16480, LOC_Os05g16824, LOC_Os05g17040, LOC_Os05g18530, LOC_Os05g18790, LOC_Os05g21140, LOC_Os05g22370, LOC_Os05g22970, LOC_Os05g23450, LOC_Os05g23670, LOC_Os05g25650, LOC_Os05g25810, LOC_Os05g28690, LOC_Os05g28820, LOC_Os05g30420, LOC_Os05g31230,
LOC_Os05g32270, LOC_Os05g32440, LOC_Os05g32450, LOC_Os05g32690, LOC_Os05g33610, LOC_Os05g35080, LOC_Os05g35520, LOC_Os05g36030, LOC_Os05g36320, LOC_Os05g38210, LOC_Os05g43810, LOC_Os05g46650, LOC_Os05g48670, LOC_Os05g48820, LOC_Os05g49160, LOC_Os05g49420, LOC_Os05g50000, LOC_Os05g50120, LOC_Os05g50450, LOC_Os05g51030, LOC_Os06g03230, LOC_Os06g05160, LOC_Os06g05620, LOC_Os06g06410, LOC_Os06g06710,
LOC_Os06g06750, LOC_Os06g08470, LOC_Os06g08620, LOC_Os06g09250, LOC_Os06g09280, LOC_Os06g09570, LOC_Os06g10260, LOC_Os06g10960, LOC_Os06g11120, LOC_Os06g11630, LOC_Os06g11730, LOC_Os06g12950, LOC_Os06g13660, LOC_Os06g16390, LOC_Os06g17130, LOC_Os06g17390, LOC_Os06g19420, LOC_Os06g20000, LOC_Os06g20130, LOC_Os06g23540, LOC_Os06g27800, LOC_Os06g29300, LOC_Os06g29380, LOC_Os06g29830, LOC_Os06g30440,
LOC_Os06g33460, LOC_Os06g34410, LOC_Os06g34550, LOC_Os06g35170, LOC_Os06g35960, LOC_Os06g36510, LOC_Os06g37150, LOC_Os06g39760, LOC_Os06g40060, LOC_Os06g40130, LOC_Os06g40390, LOC_Os06g41010, LOC_Os06g42205, LOC_Os06g42210, LOC_Os06g42220, LOC_Os06g42560, LOC_Os06g43600, LOC_Os06g43890, LOC_Os06g43900, LOC_Os06g44370, LOC_Os06g44760, LOC_Os06g45000, LOC_Os06g45110, LOC_Os06g45660, LOC_Os06g46270,
LOC_Os06g46410, LOC_Os06g48150, LOC_Os06g48270, LOC_Os06g48280, LOC_Os06g48770, LOC_Os06g49790, LOC_Os07g01500, LOC_Os07g02360, LOC_Os07g02630, LOC_Os07g03070, LOC_Os07g06390, LOC_Os07g06780, LOC_Os07g07150, LOC_Os07g07210, LOC_Os07g07220, LOC_Os07g10230, LOC_Os07g10530, LOC_Os07g11560, LOC_Os07g12100, LOC_Os07g14400, LOC_Os07g15440, LOC_Os07g15950, LOC_Os07g18130, LOC_Os07g22620, LOC_Os07g25310,
LOC_Os07g25580, LOC_Os07g26950, LOC_Os07g27620, LOC_Os07g28590, LOC_Os07g29240, LOC_Os07g30640, LOC_Os07g30810, LOC_Os07g31080, LOC_Os07g32430, LOC_Os07g32670, LOC_Os07g33180, LOC_Os07g33520, LOC_Os07g33630, LOC_Os07g35335, LOC_Os07g35340, LOC_Os07g36200, LOC_Os07g36340, LOC_Os07g36730, LOC_Os07g37040, LOC_Os07g37150, LOC_Os07g38630, LOC_Os07g38760, LOC_Os07g38980, LOC_Os07g39990, LOC_Os07g40030,
LOC_Os07g41180, LOC_Os07g41190, LOC_Os07g41420, LOC_Os07g42700, LOC_Os07g43050, LOC_Os07g43070, LOC_Os07g43260, LOC_Os07g43480, LOC_Os07g43970, LOC_Os07g44000, LOC_Os07g47180, LOC_Os07g48480, LOC_Os07g48596, LOC_Os07g48810, LOC_Os08g01370, LOC_Os08g02980, LOC_Os08g03770, LOC_Os08g03825, LOC_Os08g03830, LOC_Os08g05530, LOC_Os08g06220, LOC_Os08g06420, LOC_Os08g06810, LOC_Os08g08760, LOC_Os08g10560,
LOC_Os08g10570, LOC_Os08g12750, LOC_Os08g13900, LOC_Os08g14580, LOC_Os08g15090, LOC_Os08g16020, LOC_Os08g16620, LOC_Os08g19610, LOC_Os08g19660, LOC_Os08g19780, LOC_Os08g20636, LOC_Os08g21350, LOC_Os08g23110, LOC_Os08g23320, LOC_Os08g23550, LOC_Os08g24530, LOC_Os08g25700, LOC_Os08g25780, LOC_Os08g26310, LOC_Os08g26880, LOC_Os08g28190, LOC_Os08g28960, LOC_Os08g30719, LOC_Os08g31820, LOC_Os08g31980,
LOC_Os08g32390, LOC_Os08g33020, LOC_Os08g33120, LOC_Os08g34249, LOC_Os08g34258, LOC_Os08g36240, LOC_Os08g40580, LOC_Os08g41400, LOC_Os08g41550, LOC_Os08g41700, LOC_Os09g01310, LOC_Os09g02620, LOC_Os09g03190, LOC_Os09g06670, LOC_Os09g06730, LOC_Os09g06900, LOC_Os09g07040, LOC_Os09g07300, LOC_Os09g07950, LOC_Os09g08525, LOC_Os09g10250, LOC_Os09g12260, LOC_Os09g13740, LOC_Os09g15740, LOC_Os09g15770,
LOC_Os09g16190, LOC_Os09g20790, LOC_Os09g21670, LOC_Os09g22550, LOC_Os09g23220, LOC_Os09g26240, LOC_Os09g26290, LOC_Os09g27070, LOC_Os09g27370, LOC_Os09g27590, LOC_Os09g28370, LOC_Os09g28380, LOC_Os09g30458, LOC_Os09g30478, LOC_Os09g30502, LOC_Os09g31446, LOC_Os09g32169, LOC_Os09g33540, LOC_Os09g33600, LOC_Os09g33610, LOC_Os09g36100, LOC_Os09g36290, LOC_Os09g36510, LOC_Os09g38710, LOC_Os09g38970,
LOC_Os10g05210, LOC_Os10g05510, LOC_Os10g11110, LOC_Os10g11640, LOC_Os10g20300, LOC_Os10g20710, LOC_Os10g20730, LOC_Os10g21700, LOC_Os10g21720, LOC_Os10g21810, LOC_Os10g23120, LOC_Os10g23940, LOC_Os10g26390, LOC_Os10g27090, LOC_Os10g28810, LOC_Os10g30280, LOC_Os10g31500, LOC_Os10g31700, LOC_Os10g31910, LOC_Os10g33310, LOC_Os10g33670, LOC_Os10g34710, LOC_Os10g34990, LOC_Os10g35000, LOC_Os10g37500,
LOC_Os10g40280, LOC_Os10g42210, LOC_Os11g02090, LOC_Os11g04050, LOC_Os11g04460, LOC_Os11g05160, LOC_Os11g05640, LOC_Os11g06350, LOC_Os11g07890, LOC_Os11g08330, LOC_Os11g08980, LOC_Os11g10540, LOC_Os11g10810, LOC_Os11g11180, LOC_Os11g11610, LOC_Os11g12430, LOC_Os11g17380, LOC_Os11g17450, LOC_Os11g19470, LOC_Os11g25420, LOC_Os11g25470, LOC_Os11g27000, LOC_Os11g27680, LOC_Os11g27720, LOC_Os11g28860,
LOC_Os11g29710, LOC_Os11g29850, LOC_Os11g31300, LOC_Os11g31430, LOC_Os11g32400, LOC_Os11g32759, LOC_Os11g32859, LOC_Os11g33134, LOC_Os11g33200, LOC_Os11g35870, LOC_Os11g36140, LOC_Os11g36650, LOC_Os11g37400, LOC_Os11g37520, LOC_Os11g38230, LOC_Os11g40249, LOC_Os11g41530, LOC_Os11g41890, LOC_Os11g43740, LOC_Os11g44340, LOC_Os11g45270, LOC_Os11g45740, LOC_Os11g46060, LOC_Os11g46150, LOC_Os11g47860,
LOC_Os11g47950, LOC_Os12g01300, LOC_Os12g02050, LOC_Os12g02820, LOC_Os12g03140, LOC_Os12g05394, LOC_Os12g06150, LOC_Os12g06464, LOC_Os12g06600, LOC_Os12g07150, LOC_Os12g09600, LOC_Os12g09880, LOC_Os12g13670, LOC_Os12g13950, LOC_Os12g14120, LOC_Os12g14126, LOC_Os12g17930, LOC_Os12g18190, LOC_Os12g18630, LOC_Os12g19230, LOC_Os12g20390, LOC_Os12g22160, LOC_Os12g24240, LOC_Os12g24300, LOC_Os12g25760,
LOC_Os12g25790, LOC_Os12g26720, LOC_Os12g30580, LOC_Os12g30750, LOC_Os12g32910, LOC_Os12g35760, LOC_Os12g36900, LOC_Os12g37370, LOC_Os12g37400, LOC_Os12g38380, LOC_Os12g38520, LOC_Os12g38950, LOC_Os12g39310, LOC_Os12g39700

Targets with a motif in a conserved element (1936):
ChrSy.fgenesh.gene.74, ChrSy.fgenesh.gene.8, ChrSy.fgenesh.gene.80, LOC_Os01g01369, LOC_Os01g01400, LOC_Os01g01600, LOC_Os01g02000, LOC_Os01g02890, LOC_Os01g03330, LOC_Os01g03440, LOC_Os01g03660, LOC_Os01g03710, LOC_Os01g04280, LOC_Os01g04320, LOC_Os01g04814, LOC_Os01g05050, LOC_Os01g05250, LOC_Os01g05850, LOC_Os01g06000, LOC_Os01g06390, LOC_Os01g06400, LOC_Os01g06450, LOC_Os01g07110, LOC_Os01g07260, LOC_Os01g07270,
LOC_Os01g07340, LOC_Os01g07430, LOC_Os01g07490, LOC_Os01g07610, LOC_Os01g07870, LOC_Os01g07880, LOC_Os01g08540, LOC_Os01g08650, LOC_Os01g08700, LOC_Os01g08960, LOC_Os01g08970, LOC_Os01g09550, LOC_Os01g09560, LOC_Os01g09850, LOC_Os01g10430, LOC_Os01g10460, LOC_Os01g10600, LOC_Os01g10610, LOC_Os01g10780, LOC_Os01g10920, LOC_Os01g10930, LOC_Os01g11010, LOC_Os01g11220, LOC_Os01g11780, LOC_Os01g12040,
LOC_Os01g12470, LOC_Os01g13080, LOC_Os01g13150, LOC_Os01g13460, LOC_Os01g13740, LOC_Os01g14010, LOC_Os01g14110, LOC_Os01g14440, LOC_Os01g14850, LOC_Os01g15020, LOC_Os01g15460, LOC_Os01g15480, LOC_Os01g15580, LOC_Os01g15610, LOC_Os01g16100, LOC_Os01g16110, LOC_Os01g16230, LOC_Os01g16240, LOC_Os01g16910, LOC_Os01g16930, LOC_Os01g16970, LOC_Os01g17150, LOC_Os01g17390, LOC_Os01g18070, LOC_Os01g19470,
LOC_Os01g19480, LOC_Os01g20800, LOC_Os01g20860, LOC_Os01g20870, LOC_Os01g25500, LOC_Os01g25520, LOC_Os01g25610, LOC_Os01g25910, LOC_Os01g26090, LOC_Os01g27140, LOC_Os01g27250, LOC_Os01g28980, LOC_Os01g31950, LOC_Os01g32770, LOC_Os01g33050, LOC_Os01g34890, LOC_Os01g36600, LOC_Os01g36610, LOC_Os01g36670, LOC_Os01g37510, LOC_Os01g37710, LOC_Os01g38570, LOC_Os01g38660, LOC_Os01g40070, LOC_Os01g40620,
LOC_Os01g41010, LOC_Os01g41190, LOC_Os01g42030, LOC_Os01g42040, LOC_Os01g42070, LOC_Os01g42140, LOC_Os01g42280, LOC_Os01g42960, LOC_Os01g43230, LOC_Os01g43530, LOC_Os01g43550, LOC_Os01g44050, LOC_Os01g44090, LOC_Os01g45460, LOC_Os01g45570, LOC_Os01g45750, LOC_Os01g45914, LOC_Os01g46270, LOC_Os01g46290, LOC_Os01g46350, LOC_Os01g46450, LOC_Os01g46460, LOC_Os01g46640, LOC_Os01g46700, LOC_Os01g46710,
LOC_Os01g46760, LOC_Os01g46850, LOC_Os01g46980, LOC_Os01g47100, LOC_Os01g47190, LOC_Os01g47270, LOC_Os01g47400, LOC_Os01g47430, LOC_Os01g47470, LOC_Os01g47550, LOC_Os01g47700, LOC_Os01g47820, LOC_Os01g48060, LOC_Os01g48130, LOC_Os01g48220, LOC_Os01g48280, LOC_Os01g48440, LOC_Os01g48720, LOC_Os01g48830, LOC_Os01g48990, LOC_Os01g49200, LOC_Os01g49310, LOC_Os01g49340, LOC_Os01g49510, LOC_Os01g49690,
LOC_Os01g49940, LOC_Os01g50610, LOC_Os01g50770, LOC_Os01g51010, LOC_Os01g51170, LOC_Os01g51230, LOC_Os01g51540, LOC_Os01g51634, LOC_Os01g52150, LOC_Os01g52230, LOC_Os01g52490, LOC_Os01g52630, LOC_Os01g53440, LOC_Os01g53500, LOC_Os01g53600, LOC_Os01g53640, LOC_Os01g53790, LOC_Os01g53840, LOC_Os01g53880, LOC_Os01g53990, LOC_Os01g54100, LOC_Os01g54140, LOC_Os01g54210, LOC_Os01g54240, LOC_Os01g54390,
LOC_Os01g54400, LOC_Os01g54510, LOC_Os01g54560, LOC_Os01g54600, LOC_Os01g54880, LOC_Os01g54940, LOC_Os01g55100, LOC_Os01g55120, LOC_Os01g55220, LOC_Os01g55320, LOC_Os01g55580, LOC_Os01g55700, LOC_Os01g55720, LOC_Os01g55900, LOC_Os01g55940, LOC_Os01g55960, LOC_Os01g56120, LOC_Os01g56140, LOC_Os01g56235, LOC_Os01g56390, LOC_Os01g56530, LOC_Os01g56590, LOC_Os01g56810, LOC_Os01g56870, LOC_Os01g56990,
LOC_Os01g57050, LOC_Os01g57066, LOC_Os01g57220, LOC_Os01g57294, LOC_Os01g57324, LOC_Os01g57650, LOC_Os01g57966, LOC_Os01g57968, LOC_Os01g58340, LOC_Os01g58430, LOC_Os01g58470, LOC_Os01g58500, LOC_Os01g58510, LOC_Os01g58550, LOC_Os01g58754, LOC_Os01g58870, LOC_Os01g59070, LOC_Os01g59140, LOC_Os01g59350, LOC_Os01g59510, LOC_Os01g59520, LOC_Os01g59630, LOC_Os01g59660, LOC_Os01g60040, LOC_Os01g60440,
LOC_Os01g60650, LOC_Os01g60810, LOC_Os01g60960, LOC_Os01g61090, LOC_Os01g61310, LOC_Os01g61350, LOC_Os01g61420, LOC_Os01g61610, LOC_Os01g61620, LOC_Os01g61780, LOC_Os01g61814, LOC_Os01g62120, LOC_Os01g62160, LOC_Os01g62190, LOC_Os01g62244, LOC_Os01g62360, LOC_Os01g62410, LOC_Os01g62990, LOC_Os01g63150, LOC_Os01g63310, LOC_Os01g63510, LOC_Os01g63770, LOC_Os01g63910, LOC_Os01g63950, LOC_Os01g64370,
LOC_Os01g64590, LOC_Os01g64870, LOC_Os01g65330, LOC_Os01g65550, LOC_Os01g65650, LOC_Os01g66150, LOC_Os01g66300, LOC_Os01g66330, LOC_Os01g66590, LOC_Os01g66720, LOC_Os01g66860, LOC_Os01g67150, LOC_Os01g67600, LOC_Os01g67850, LOC_Os01g67870, LOC_Os01g67910, LOC_Os01g67980, LOC_Os01g68080, LOC_Os01g68104, LOC_Os01g68140, LOC_Os01g68380, LOC_Os01g68450, LOC_Os01g68610, LOC_Os01g68750, LOC_Os01g68810,
LOC_Os01g68860, LOC_Os01g68940, LOC_Os01g68950, LOC_Os01g69070, LOC_Os01g69120, LOC_Os01g69240, LOC_Os01g69250, LOC_Os01g70350, LOC_Os01g70430, LOC_Os01g71000, LOC_Os01g71300, LOC_Os01g71310, LOC_Os01g71660, LOC_Os01g71780, LOC_Os01g72020, LOC_Os01g72080, LOC_Os01g72530, LOC_Os01g72960, LOC_Os01g73410, LOC_Os01g73740, LOC_Os01g73770, LOC_Os01g74430, LOC_Os02g01190, LOC_Os02g02140, LOC_Os02g02380,
LOC_Os02g02500, LOC_Os02g03410, LOC_Os02g04110, LOC_Os02g04270, LOC_Os02g04325, LOC_Os02g04460, LOC_Os02g05050, LOC_Os02g05470, LOC_Os02g06300, LOC_Os02g06400, LOC_Os02g06430, LOC_Os02g06500, LOC_Os02g06510, LOC_Os02g06605, LOC_Os02g07030, LOC_Os02g07250, LOC_Os02g07300, LOC_Os02g07350, LOC_Os02g07430, LOC_Os02g07450, LOC_Os02g07780, LOC_Os02g07810, LOC_Os02g07960, LOC_Os02g08260, LOC_Os02g08370,
LOC_Os02g09480, LOC_Os02g09590, LOC_Os02g09880, LOC_Os02g10050, LOC_Os02g10110, LOC_Os02g10150, LOC_Os02g10200, LOC_Os02g10220, LOC_Os02g10630, LOC_Os02g10794, LOC_Os02g10850, LOC_Os02g11020, LOC_Os02g11850, LOC_Os02g13580, LOC_Os02g13630, LOC_Os02g13965, LOC_Os02g14120, LOC_Os02g14710, LOC_Os02g14860, LOC_Os02g15200, LOC_Os02g15850, LOC_Os02g16600, LOC_Os02g17350, LOC_Os02g17370, LOC_Os02g17680,
LOC_Os02g17850, LOC_Os02g18650, LOC_Os02g18810, LOC_Os02g18870, LOC_Os02g20410, LOC_Os02g21090, LOC_Os02g21430, LOC_Os02g21580, LOC_Os02g21870, LOC_Os02g21925, LOC_Os02g22440, LOC_Os02g24010, LOC_Os02g24340, LOC_Os02g24354, LOC_Os02g25020, LOC_Os02g25580, LOC_Os02g25700, LOC_Os02g25900, LOC_Os02g26120, LOC_Os02g26260, LOC_Os02g26290, LOC_Os02g26900, LOC_Os02g27100, LOC_Os02g27510, LOC_Os02g27769,
LOC_Os02g28040, LOC_Os02g28820, LOC_Os02g29550, LOC_Os02g30320, LOC_Os02g30730, LOC_Os02g30850, LOC_Os02g31140, LOC_Os02g32460, LOC_Os02g32530, LOC_Os02g32540, LOC_Os02g32570, LOC_Os02g32620, LOC_Os02g32930, LOC_Os02g33430, LOC_Os02g33590, LOC_Os02g33830, LOC_Os02g33850, LOC_Os02g33860, LOC_Os02g34350, LOC_Os02g34560, LOC_Os02g34570, LOC_Os02g34600, LOC_Os02g34730, LOC_Os02g34870, LOC_Os02g35060,
LOC_Os02g35160, LOC_Os02g35170, LOC_Os02g35690, LOC_Os02g35900, LOC_Os02g36460, LOC_Os02g36590, LOC_Os02g36595, LOC_Os02g36940, LOC_Os02g37060, LOC_Os02g37410, LOC_Os02g37430, LOC_Os02g37610, LOC_Os02g37920, LOC_Os02g38120, LOC_Os02g38480, LOC_Os02g38840, LOC_Os02g38970, LOC_Os02g39060, LOC_Os02g39340, LOC_Os02g39600, LOC_Os02g39700, LOC_Os02g39720, LOC_Os02g39740, LOC_Os02g39810, LOC_Os02g40070,
LOC_Os02g40880, LOC_Os02g41590, LOC_Os02g41780, LOC_Os02g41790, LOC_Os02g41840, LOC_Os02g41980, LOC_Os02g41990, LOC_Os02g42134, LOC_Os02g42870, LOC_Os02g43010, LOC_Os02g43020, LOC_Os02g43130, LOC_Os02g43150, LOC_Os02g43300, LOC_Os02g43310, LOC_Os02g43320, LOC_Os02g43350, LOC_Os02g43594, LOC_Os02g43740, LOC_Os02g43960, LOC_Os02g44090, LOC_Os02g44360, LOC_Os02g44370, LOC_Os02g44690, LOC_Os02g44700,
LOC_Os02g44780, LOC_Os02g45054, LOC_Os02g45090, LOC_Os02g45670, LOC_Os02g45770, LOC_Os02g45820, LOC_Os02g45850, LOC_Os02g45930, LOC_Os02g45980, LOC_Os02g46030, LOC_Os02g46170, LOC_Os02g46560, LOC_Os02g46650, LOC_Os02g47040, LOC_Os02g47170, LOC_Os02g47230, LOC_Os02g47240, LOC_Os02g47360, LOC_Os02g47410, LOC_Os02g47600, LOC_Os02g47830, LOC_Os02g47970, LOC_Os02g48110, LOC_Os02g48122, LOC_Os02g48130,
LOC_Os02g48340, LOC_Os02g48720, LOC_Os02g48740, LOC_Os02g48800, LOC_Os02g48900, LOC_Os02g49090, LOC_Os02g49600, LOC_Os02g49630, LOC_Os02g49770, LOC_Os02g49980, LOC_Os02g50110, LOC_Os02g50270, LOC_Os02g50560, LOC_Os02g50570, LOC_Os02g50580, LOC_Os02g50840, LOC_Os02g51050, LOC_Os02g51100, LOC_Os02g51320, LOC_Os02g51400, LOC_Os02g51430, LOC_Os02g51470, LOC_Os02g51550, LOC_Os02g51600, LOC_Os02g51660,
LOC_Os02g51720, LOC_Os02g52230, LOC_Os02g52420, LOC_Os02g52610, LOC_Os02g52720, LOC_Os02g52780, LOC_Os02g52930, LOC_Os02g53000, LOC_Os02g53080, LOC_Os02g53330, LOC_Os02g53340, LOC_Os02g53810, LOC_Os02g53990, LOC_Os02g54130, LOC_Os02g54290, LOC_Os02g54720, LOC_Os02g55170, LOC_Os02g55370, LOC_Os02g55890, LOC_Os02g56014, LOC_Os02g56110, LOC_Os02g56190, LOC_Os02g56210, LOC_Os02g56219, LOC_Os02g56250,
LOC_Os02g56570, LOC_Os02g56600, LOC_Os02g56690, LOC_Os02g56770, LOC_Os02g57050, LOC_Os02g57070, LOC_Os02g57250, LOC_Os02g57330, LOC_Os02g57450, LOC_Os02g57490, LOC_Os02g57520, LOC_Os02g57670, LOC_Os02g57740, LOC_Os02g57800, LOC_Os02g58310, LOC_Os02g58510, LOC_Os02g58620, LOC_Os02g58720, LOC_Os03g01530, LOC_Os03g01830, LOC_Os03g01910, LOC_Os03g01960, LOC_Os03g02420, LOC_Os03g02480, LOC_Os03g02580,
LOC_Os03g03150, LOC_Os03g03390, LOC_Os03g03650, LOC_Os03g03760, LOC_Os03g03830, LOC_Os03g03870, LOC_Os03g04020, LOC_Os03g04169, LOC_Os03g04300, LOC_Os03g04390, LOC_Os03g04560, LOC_Os03g04600, LOC_Os03g04950, LOC_Os03g04970, LOC_Os03g04990, LOC_Os03g05020, LOC_Os03g05040, LOC_Os03g05100, LOC_Os03g05334, LOC_Os03g05390, LOC_Os03g05500, LOC_Os03g05820, LOC_Os03g05830, LOC_Os03g06139, LOC_Os03g06240,
LOC_Os03g06250, LOC_Os03g06410, LOC_Os03g06740, LOC_Os03g07470, LOC_Os03g07530, LOC_Os03g07590, LOC_Os03g07830, LOC_Os03g07840, LOC_Os03g07850, LOC_Os03g08260, LOC_Os03g08420, LOC_Os03g08450, LOC_Os03g08580, LOC_Os03g08700, LOC_Os03g08730, LOC_Os03g08840, LOC_Os03g08940, LOC_Os03g09045, LOC_Os03g09160, LOC_Os03g09190, LOC_Os03g09200, LOC_Os03g09260, LOC_Os03g10040, LOC_Os03g10140, LOC_Os03g10160,
LOC_Os03g10230, LOC_Os03g10260, LOC_Os03g10334, LOC_Os03g10370, LOC_Os03g10650, LOC_Os03g10680, LOC_Os03g10750, LOC_Os03g10810, LOC_Os03g11200, LOC_Os03g11410, LOC_Os03g11600, LOC_Os03g11670, LOC_Os03g11950, LOC_Os03g12300, LOC_Os03g12510, LOC_Os03g12550, LOC_Os03g12790, LOC_Os03g12930, LOC_Os03g13480, LOC_Os03g13560, LOC_Os03g13710, LOC_Os03g13740, LOC_Os03g13750, LOC_Os03g13760, LOC_Os03g13840,
LOC_Os03g14020, LOC_Os03g14030, LOC_Os03g14260, LOC_Os03g14270, LOC_Os03g14290, LOC_Os03g14400, LOC_Os03g14410, LOC_Os03g14540, LOC_Os03g14610, LOC_Os03g14710, LOC_Os03g14810, LOC_Os03g14890, LOC_Os03g14980, LOC_Os03g15440, LOC_Os03g15590, LOC_Os03g15730, LOC_Os03g15910, LOC_Os03g16050, LOC_Os03g16070, LOC_Os03g16090, LOC_Os03g16170, LOC_Os03g16440, LOC_Os03g16460, LOC_Os03g16600, LOC_Os03g16670
